LOC107802531 targets
Nicotiana tabacum, PlantRegMap

Genes with the motif in their promoter (1673):
LOC107758950, LOC107758958, LOC107758977, LOC107759015, LOC107759027, LOC107759029, LOC107759075, LOC107759104, LOC107759127, LOC107759149, LOC107759284, LOC107759301, LOC107759319, LOC107759348, LOC107759411, LOC107759421, LOC107759424, LOC107759431, LOC107759465, LOC107759471, LOC107759479, LOC107759511, LOC107759526, LOC107759565, LOC107759703,
LOC107759750, LOC107759752, LOC107759759, LOC107759817, LOC107759907, LOC107759914, LOC107759972, LOC107759983, LOC107759989, LOC107760039, LOC107760071, LOC107760080, LOC107760148, LOC107760231, LOC107760262, LOC107760295, LOC107760307, LOC107760308, LOC107760320, LOC107760397, LOC107760503, LOC107760517, LOC107760536, LOC107760705, LOC107760816,
LOC107760875, LOC107760907, LOC107760954, LOC107761063, LOC107761111, LOC107761193, LOC107761305, LOC107761363, LOC107761368, LOC107761398, LOC107761444, LOC107761482, LOC107761484, LOC107761541, LOC107761612, LOC107761672, LOC107761675, LOC107761687, LOC107761691, LOC107761698, LOC107761699, LOC107761726, LOC107761821, LOC107761885, LOC107761913,
LOC107761925, LOC107761974, LOC107761991, LOC107762038, LOC107762109, LOC107762131, LOC107762173, LOC107762236, LOC107762337, LOC107762570, LOC107762730, LOC107762805, LOC107762843, LOC107762864, LOC107762939, LOC107763016, LOC107763150, LOC107763225, LOC107763279, LOC107763310, LOC107763328, LOC107763331, LOC107763353, LOC107763436, LOC107763461,
LOC107763473, LOC107763494, LOC107763541, LOC107763596, LOC107763623, LOC107763751, LOC107763829, LOC107763878, LOC107764071, LOC107764110, LOC107764146, LOC107764174, LOC107764210, LOC107764270, LOC107764285, LOC107764306, LOC107764389, LOC107764409, LOC107764433, LOC107764477, LOC107764555, LOC107764597, LOC107764608, LOC107764658, LOC107764685,
LOC107764701, LOC107764716, LOC107764756, LOC107764822, LOC107764825, LOC107764839, LOC107764927, LOC107764940, LOC107765014, LOC107765047, LOC107765163, LOC107765203, LOC107765250, LOC107765274, LOC107765289, LOC107765337, LOC107765350, LOC107765358, LOC107765401, LOC107765539, LOC107765601, LOC107765640, LOC107765742, LOC107765807, LOC107765923,
LOC107765951, LOC107765995, LOC107766072, LOC107766220, LOC107766221, LOC107766267, LOC107766283, LOC107766293, LOC107766302, LOC107766321, LOC107766385, LOC107766521, LOC107766546, LOC107766560, LOC107766605, LOC107766624, LOC107766700, LOC107766723, LOC107766788, LOC107766858, LOC107766883, LOC107766957, LOC107766972, LOC107767040, LOC107767077,
LOC107767127, LOC107767136, LOC107767190, LOC107767204, LOC107767255, LOC107767367, LOC107767378, LOC107767496, LOC107767525, LOC107767563, LOC107767569, LOC107767611, LOC107767667, LOC107767675, LOC107767708, LOC107767722, LOC107767727, LOC107767772, LOC107767837, LOC107767845, LOC107767884, LOC107767898, LOC107767900, LOC107768136, LOC107768137,
LOC107768162, LOC107768189, LOC107768209, LOC107768244, LOC107768348, LOC107768352, LOC107768359, LOC107768408, LOC107768435, LOC107768551, LOC107768562, LOC107768580, LOC107768610, LOC107768637, LOC107768658, LOC107768671, LOC107768680, LOC107768703, LOC107768725, LOC107768792, LOC107768826, LOC107768849, LOC107768865, LOC107768870, LOC107768879,
LOC107768884, LOC107768909, LOC107768931, LOC107768985, LOC107768996, LOC107769050, LOC107769082, LOC107769237, LOC107769279, LOC107769293, LOC107769295, LOC107769326, LOC107769368, LOC107769516, LOC107769534, LOC107769548, LOC107769597, LOC107769658, LOC107769672, LOC107769686, LOC107769690, LOC107769696, LOC107769698, LOC107769728, LOC107769828,
LOC107769838, LOC107769922, LOC107769923, LOC107769955, LOC107769970, LOC107770089, LOC107770195, LOC107770205, LOC107770270, LOC107770407, LOC107770427, LOC107770433, LOC107770442, LOC107770483, LOC107770485, LOC107770543, LOC107770616, LOC107770707, LOC107770788, LOC107770794, LOC107770798, LOC107770799, LOC107770822, LOC107770857, LOC107770921,
LOC107770943, LOC107771007, LOC107771148, LOC107771217, LOC107771219, LOC107771229, LOC107771344, LOC107771448, LOC107771556, LOC107771579, LOC107771665, LOC107771671, LOC107771672, LOC107771686, LOC107771719, LOC107771721, LOC107771725, LOC107771736, LOC107771849, LOC107771863, LOC107771866, LOC107771869, LOC107771891, LOC107772062, LOC107772105,
LOC107772129, LOC107772188, LOC107772402, LOC107772444, LOC107772541, LOC107772570, LOC107772596, LOC107772600, LOC107772640, LOC107772659, LOC107772661, LOC107772688, LOC107772769, LOC107772772, LOC107772801, LOC107772838, LOC107772920, LOC107773003, LOC107773090, LOC107773102, LOC107773159, LOC107773227, LOC107773248, LOC107773310, LOC107773320,
LOC107773323, LOC107773337, LOC107773393, LOC107773421, LOC107773682, LOC107773857, LOC107773979, LOC107773988, LOC107774053, LOC107774123, LOC107774193, LOC107774199, LOC107774206, LOC107774250, LOC107774297, LOC107774325, LOC107774333, LOC107774403, LOC107774420, LOC107774478, LOC107774489, LOC107774575, LOC107774598, LOC107774639, LOC107774677,
LOC107774744, LOC107774782, LOC107774794, LOC107774884, LOC107774910, LOC107774948, LOC107774971, LOC107774973, LOC107775087, LOC107775145, LOC107775169, LOC107775238, LOC107775312, LOC107775408, LOC107775495, LOC107775502, LOC107775633, LOC107775666, LOC107775670, LOC107775748, LOC107775800, LOC107775977, LOC107776010, LOC107776040, LOC107776048,
LOC107776144, LOC107776148, LOC107776198, LOC107776222, LOC107776265, LOC107776346, LOC107776410, LOC107776492, LOC107776503, LOC107776584, LOC107776585, LOC107776614, LOC107776683, LOC107776731, LOC107776943, LOC107776949, LOC107776963, LOC107776966, LOC107776980, LOC107776987, LOC107777041, LOC107777046, LOC107777067, LOC107777076, LOC107777141,
LOC107777159, LOC107777164, LOC107777200, LOC107777235, LOC107777240, LOC107777242, LOC107777281, LOC107777289, LOC107777335, LOC107777495, LOC107777520, LOC107777573, LOC107777676, LOC107777691, LOC107777762, LOC107777794, LOC107777800, LOC107777832, LOC107777905, LOC107777951, LOC107778040, LOC107778154, LOC107778169, LOC107778225, LOC107778297,
LOC107778308, LOC107778461, LOC107778471, LOC107778548, LOC107778671, LOC107778704, LOC107778716, LOC107778757, LOC107778793, LOC107778807, LOC107778814, LOC107778902, LOC107778920, LOC107778932, LOC107778957, LOC107779001, LOC107779024, LOC107779077, LOC107779088, LOC107779094, LOC107779114, LOC107779134, LOC107779163, LOC107779181, LOC107779252,
LOC107779306, LOC107779361, LOC107779443, LOC107779471, LOC107779487, LOC107779509, LOC107779722, LOC107779755, LOC107779792, LOC107779815, LOC107779833, LOC107779895, LOC107779904, LOC107779925, LOC107779928, LOC107779940, LOC107779999, LOC107780032, LOC107780108, LOC107780143, LOC107780293, LOC107780312, LOC107780325, LOC107780348, LOC107780366,
LOC107780375, LOC107780410, LOC107780506, LOC107780512, LOC107780525, LOC107780526, LOC107780529, LOC107780600, LOC107780729, LOC107780776, LOC107780788, LOC107780891, LOC107780894, LOC107780936, LOC107780949, LOC107781000, LOC107781059, LOC107781108, LOC107781159, LOC107781176, LOC107781183, LOC107781256, LOC107781274, LOC107781277, LOC107781286,
LOC107781373, LOC107781468, LOC107781475, LOC107781532, LOC107781534, LOC107781537, LOC107781561, LOC107781656, LOC107781830, LOC107781832, LOC107781854, LOC107781926, LOC107781987, LOC107782112, LOC107782173, LOC107782233, LOC107782295, LOC107782353, LOC107782393, LOC107782508, LOC107782534, LOC107782547, LOC107782600, LOC107782621, LOC107782685,
LOC107782744, LOC107782827, LOC107782843, LOC107782845, LOC107782861, LOC107782870, LOC107782888, LOC107782915, LOC107782920, LOC107782933, LOC107782956, LOC107782975, LOC107782976, LOC107783103, LOC107783107, LOC107783142, LOC107783190, LOC107783202, LOC107783203, LOC107783207, LOC107783337, LOC107783338, LOC107783364, LOC107783419, LOC107783491,
LOC107783639, LOC107783675, LOC107783826, LOC107783854, LOC107783859, LOC107783863, LOC107783940, LOC107783961, LOC107784042, LOC107784057, LOC107784069, LOC107784081, LOC107784094, LOC107784142, LOC107784151, LOC107784165, LOC107784218, LOC107784258, LOC107784268, LOC107784294, LOC107784306, LOC107784322, LOC107784338, LOC107784545, LOC107784556,
LOC107784587, LOC107784658, LOC107784676, LOC107784703, LOC107784714, LOC107784743, LOC107784856, LOC107784862, LOC107784888, LOC107784906, LOC107785084, LOC107785095, LOC107785140, LOC107785214, LOC107785260, LOC107785405, LOC107785422, LOC107785441, LOC107785504, LOC107785524, LOC107785531, LOC107785730, LOC107785859, LOC107785894, LOC107785951,
LOC107786056, LOC107786099, LOC107786159, LOC107786172, LOC107786270, LOC107786389, LOC107786410, LOC107786500, LOC107786511, LOC107786520, LOC107786550, LOC107786571, LOC107786578, LOC107786583, LOC107786628, LOC107786644, LOC107786658, LOC107786719, LOC107786762, LOC107786775, LOC107786788, LOC107786884, LOC107786888, LOC107786937, LOC107787001,
LOC107787187, LOC107787348, LOC107787388, LOC107787422, LOC107787449, LOC107787476, LOC107787483, LOC107787498, LOC107787530, LOC107787563, LOC107787593, LOC107787691, LOC107787695, LOC107787703, LOC107787846, LOC107787895, LOC107787900, LOC107787909, LOC107787924, LOC107787989, LOC107787991, LOC107788004, LOC107788032, LOC107788038, LOC107788089,
LOC107788272, LOC107788279, LOC107788281, LOC107788350, LOC107788371, LOC107788461, LOC107788522, LOC107788599, LOC107788618, LOC107788771, LOC107788901, LOC107789049, LOC107789329, LOC107789343, LOC107789368, LOC107789426, LOC107789648, LOC107789681, LOC107789682, LOC107789717, LOC107789743, LOC107789807, LOC107789840, LOC107789920, LOC107789964,
LOC107789981, LOC107789990, LOC107790034, LOC107790054, LOC107790133, LOC107790152, LOC107790192, LOC107790266, LOC107790315, LOC107790330, LOC107790387, LOC107790494, LOC107790502, LOC107790538, LOC107790708, LOC107790749, LOC107790786, LOC107790904, LOC107791046, LOC107791103, LOC107791137, LOC107791147, LOC107791152, LOC107791155, LOC107791208,
LOC107791211, LOC107791262, LOC107791347, LOC107791389, LOC107791399, LOC107791479, LOC107791515, LOC107791658, LOC107791689, LOC107791718, LOC107791782, LOC107791914, LOC107791935, LOC107791950, LOC107791975, LOC107792012, LOC107792022, LOC107792038, LOC107792080, LOC107792104, LOC107792221, LOC107792293, LOC107792316, LOC107792348, LOC107792450,
LOC107792516, LOC107792580, LOC107792601, LOC107792668, LOC107792684, LOC107792783, LOC107792840, LOC107792851, LOC107792893, LOC107792922, LOC107792925, LOC107792943, LOC107792972, LOC107793092, LOC107793137, LOC107793305, LOC107793361, LOC107793362, LOC107793364, LOC107793380, LOC107793423, LOC107793466, LOC107793486, LOC107793526, LOC107793570,
LOC107793583, LOC107793605, LOC107793666, LOC107793741, LOC107793779, LOC107793849, LOC107793868, LOC107793887, LOC107793891, LOC107793967, LOC107793985, LOC107794012, LOC107794063, LOC107794078, LOC107794090, LOC107794093, LOC107794099, LOC107794155, LOC107794279, LOC107794317, LOC107794327, LOC107794336, LOC107794378, LOC107794426, LOC107794566,
LOC107794602, LOC107794619, LOC107794709, LOC107794728, LOC107794733, LOC107794743, LOC107794749, LOC107794775, LOC107794829, LOC107794858, LOC107794871, LOC107794904, LOC107794959, LOC107794963, LOC107794978, LOC107795104, LOC107795126, LOC107795127, LOC107795132, LOC107795194, LOC107795210, LOC107795246, LOC107795258, LOC107795286, LOC107795304,
LOC107795307, LOC107795369, LOC107795427, LOC107795493, LOC107795546, LOC107795548, LOC107795589, LOC107795631, LOC107795663, LOC107795698, LOC107795731, LOC107795734, LOC107795735, LOC107795797, LOC107795846, LOC107795852, LOC107795871, LOC107795900, LOC107795917, LOC107795999, LOC107796046, LOC107796053, LOC107796308, LOC107796312, LOC107796357,
LOC107796439, LOC107796447, LOC107796466, LOC107796470, LOC107796481, LOC107796591, LOC107796658, LOC107796710, LOC107796712, LOC107796756, LOC107796782, LOC107796799, LOC107796858, LOC107796893, LOC107796939, LOC107796948, LOC107797004, LOC107797118, LOC107797135, LOC107797170, LOC107797200, LOC107797365, LOC107797466, LOC107797504, LOC107797519,
LOC107797523, LOC107797571, LOC107797610, LOC107797643, LOC107797663, LOC107797888, LOC107797935, LOC107797983, LOC107798176, LOC107798195, LOC107798264, LOC107798265, LOC107798277, LOC107798300, LOC107798434, LOC107798519, LOC107798572, LOC107798582, LOC107798661, LOC107798699, LOC107798739, LOC107798783, LOC107798848, LOC107798869, LOC107798882,
LOC107798906, LOC107798907, LOC107799012, LOC107799041, LOC107799066, LOC107799123, LOC107799145, LOC107799188, LOC107799238, LOC107799246, LOC107799272, LOC107799289, LOC107799348, LOC107799405, LOC107799455, LOC107799577, LOC107799585, LOC107799588, LOC107799721, LOC107799831, LOC107799862, LOC107799896, LOC107799923, LOC107799947, LOC107800004,
LOC107800020, LOC107800037, LOC107800045, LOC107800110, LOC107800295, LOC107800341, LOC107800369, LOC107800418, LOC107800527, LOC107800546, LOC107800561, LOC107800597, LOC107800607, LOC107800627, LOC107800807, LOC107800854, LOC107800924, LOC107800956, LOC107800971, LOC107800973, LOC107801036, LOC107801083, LOC107801146, LOC107801352, LOC107801356,
LOC107801419, LOC107801421, LOC107801461, LOC107801512, LOC107801520, LOC107801533, LOC107801574, LOC107801618, LOC107801662, LOC107801723, LOC107801810, LOC107801850, LOC107801900, LOC107801904, LOC107801955, LOC107802012, LOC107802063, LOC107802065, LOC107802093, LOC107802154, LOC107802257, LOC107802285, LOC107802339, LOC107802385, LOC107802388,
LOC107802390, LOC107802485, LOC107802603, LOC107802690, LOC107802863, LOC107802983, LOC107802985, LOC107803147, LOC107803179, LOC107803223, LOC107803259, LOC107803276, LOC107803280, LOC107803342, LOC107803403, LOC107803482, LOC107803488, LOC107803495, LOC107803561, LOC107803578, LOC107803600, LOC107803642, LOC107803673, LOC107803707, LOC107803737,
LOC107803779, LOC107803787, LOC107803799, LOC107803815, LOC107803817, LOC107803922, LOC107803969, LOC107803972, LOC107804107, LOC107804157, LOC107804228, LOC107804248, LOC107804332, LOC107804390, LOC107804424, LOC107804455, LOC107804549, LOC107804589, LOC107804653, LOC107804665, LOC107804773, LOC107804775, LOC107804781, LOC107804782, LOC107804794,
LOC107804795, LOC107804820, LOC107804831, LOC107804860, LOC107804868, LOC107804923, LOC107804952, LOC107805081, LOC107805145, LOC107805255, LOC107805276, LOC107805298, LOC107805306, LOC107805319, LOC107805325, LOC107805328, LOC107805383, LOC107805424, LOC107805426, LOC107805459, LOC107805506, LOC107805537, LOC107805564, LOC107805589, LOC107805603,
LOC107805618, LOC107805694, LOC107805704, LOC107805749, LOC107805757, LOC107805776, LOC107805808, LOC107805810, LOC107806066, LOC107806174, LOC107806178, LOC107806215, LOC107806220, LOC107806221, LOC107806289, LOC107806295, LOC107806334, LOC107806352, LOC107806388, LOC107806424, LOC107806467, LOC107806473, LOC107806481, LOC107806497, LOC107806643,
LOC107806670, LOC107806709, LOC107806712, LOC107806771, LOC107806830, LOC107806837, LOC107806845, LOC107806958, LOC107806976, LOC107807021, LOC107807175, LOC107807176, LOC107807261, LOC107807267, LOC107807281, LOC107807292, LOC107807309, LOC107807368, LOC107807399, LOC107807400, LOC107807412, LOC107807420, LOC107807495, LOC107807565, LOC107807707,
LOC107807714, LOC107807715, LOC107807786, LOC107807811, LOC107807838, LOC107807845, LOC107807849, LOC107807854, LOC107807860, LOC107807905, LOC107807942, LOC107807951, LOC107807994, LOC107808052, LOC107808091, LOC107808106, LOC107808135, LOC107808138, LOC107808304, LOC107808353, LOC107808447, LOC107808526, LOC107808554, LOC107808567, LOC107808570,
LOC107808602, LOC107808626, LOC107808688, LOC107808707, LOC107808709, LOC107808783, LOC107808832, LOC107808857, LOC107808898, LOC107808927, LOC107808998, LOC107809041, LOC107809098, LOC107809143, LOC107809162, LOC107809169, LOC107809197, LOC107809236, LOC107809264, LOC107809282, LOC107809330, LOC107809374, LOC107809383, LOC107809416, LOC107809434,
LOC107809467, LOC107809507, LOC107809519, LOC107809527, LOC107809562, LOC107809564, LOC107809607, LOC107809627, LOC107809667, LOC107809731, LOC107809740, LOC107809760, LOC107809762, LOC107809914, LOC107809925, LOC107809939, LOC107809941, LOC107809967, LOC107809969, LOC107809987, LOC107810073, LOC107810078, LOC107810120, LOC107810214, LOC107810221,
LOC107810242, LOC107810270, LOC107810354, LOC107810374, LOC107810420, LOC107810424, LOC107810509, LOC107810531, LOC107810533, LOC107810535, LOC107810580, LOC107810621, LOC107810660, LOC107810661, LOC107810674, LOC107810741, LOC107810774, LOC107810795, LOC107810849, LOC107810896, LOC107810917, LOC107810933, LOC107811050, LOC107811057, LOC107811176,
LOC107811181, LOC107811194, LOC107811223, LOC107811248, LOC107811292, LOC107811404, LOC107811432, LOC107811434, LOC107811598, LOC107811613, LOC107811617, LOC107811744, LOC107811770, LOC107811778, LOC107811788, LOC107811838, LOC107811924, LOC107811958, LOC107811992, LOC107811995, LOC107812071, LOC107812137, LOC107812149, LOC107812155, LOC107812210,
LOC107812226, LOC107812242, LOC107812265, LOC107812297, LOC107812361, LOC107812373, LOC107812425, LOC107812453, LOC107812471, LOC107812480, LOC107812693, LOC107812829, LOC107812891, LOC107812909, LOC107812913, LOC107812975, LOC107813044, LOC107813066, LOC107813067, LOC107813103, LOC107813114, LOC107813177, LOC107813182, LOC107813268, LOC107813369,
LOC107813457, LOC107813478, LOC107813479, LOC107813539, LOC107813557, LOC107813586, LOC107813654, LOC107813678, LOC107813683, LOC107813727, LOC107813764, LOC107813818, LOC107813883, LOC107813899, LOC107814126, LOC107814157, LOC107814193, LOC107814215, LOC107814294, LOC107814342, LOC107814347, LOC107814353, LOC107814389, LOC107814402, LOC107814417,
LOC107814440, LOC107814515, LOC107814519, LOC107814544, LOC107814558, LOC107814607, LOC107814624, LOC107814628, LOC107814631, LOC107814680, LOC107814728, LOC107814775, LOC107814858, LOC107814913, LOC107814924, LOC107814950, LOC107814975, LOC107814999, LOC107815129, LOC107815232, LOC107815279, LOC107815286, LOC107815404, LOC107815442, LOC107815487,
LOC107815488, LOC107815492, LOC107815512, LOC107815560, LOC107815592, LOC107815609, LOC107815719, LOC107815788, LOC107815814, LOC107815824, LOC107815843, LOC107815856, LOC107815865, LOC107815898, LOC107815901, LOC107815920, LOC107815932, LOC107815963, LOC107815991, LOC107816121, LOC107816165, LOC107816185, LOC107816321, LOC107816345, LOC107816351,
LOC107816376, LOC107816585, LOC107816640, LOC107816692, LOC107816772, LOC107816792, LOC107816822, LOC107816837, LOC107816859, LOC107816874, LOC107816935, LOC107817057, LOC107817083, LOC107817214, LOC107817258, LOC107817371, LOC107817378, LOC107817419, LOC107817654, LOC107817685, LOC107817698, LOC107817796, LOC107817818, LOC107817843, LOC107817846,
LOC107817886, LOC107817929, LOC107817940, LOC107817971, LOC107818037, LOC107818081, LOC107818225, LOC107818301, LOC107818308, LOC107818309, LOC107818360, LOC107818399, LOC107818488, LOC107818512, LOC107818526, LOC107818548, LOC107818789, LOC107818805, LOC107818889, LOC107818904, LOC107818936, LOC107819057, LOC107819073, LOC107819111, LOC107819151,
LOC107819161, LOC107819186, LOC107819216, LOC107819228, LOC107819259, LOC107819300, LOC107819318, LOC107819326, LOC107819366, LOC107819375, LOC107819399, LOC107819529, LOC107819536, LOC107819584, LOC107819599, LOC107819615, LOC107819626, LOC107819668, LOC107819687, LOC107819714, LOC107819723, LOC107819731, LOC107819757, LOC107819797, LOC107819813,
LOC107819829, LOC107819830, LOC107819987, LOC107819988, LOC107820242, LOC107820301, LOC107820384, LOC107820481, LOC107820482, LOC107820511, LOC107820539, LOC107820552, LOC107820634, LOC107820651, LOC107820708, LOC107820710, LOC107820769, LOC107820794, LOC107820811, LOC107821101, LOC107821154, LOC107821177, LOC107821213, LOC107821219, LOC107821273,
LOC107821306, LOC107821347, LOC107821364, LOC107821437, LOC107821443, LOC107821459, LOC107821522, LOC107821534, LOC107821602, LOC107821608, LOC107821620, LOC107821754, LOC107821756, LOC107821808, LOC107821871, LOC107821905, LOC107821977, LOC107821985, LOC107822048, LOC107822125, LOC107822215, LOC107822271, LOC107822273, LOC107822279, LOC107822302,
LOC107822486, LOC107822530, LOC107822540, LOC107822552, LOC107822626, LOC107822632, LOC107822657, LOC107822692, LOC107822755, LOC107822800, LOC107822878, LOC107822887, LOC107822938, LOC107823066, LOC107823101, LOC107823147, LOC107823167, LOC107823198, LOC107823300, LOC107823416, LOC107823417, LOC107823439, LOC107823472, LOC107823512, LOC107823514,
LOC107823538, LOC107823683, LOC107823694, LOC107823895, LOC107824122, LOC107824321, LOC107824373, LOC107824420, LOC107824427, LOC107824436, LOC107824494, LOC107824567, LOC107824591, LOC107824651, LOC107824678, LOC107824724, LOC107824740, LOC107824744, LOC107824793, LOC107824805, LOC107824878, LOC107824980, LOC107825176, LOC107825244, LOC107825246,
LOC107825306, LOC107825319, LOC107825360, LOC107825434, LOC107825441, LOC107825504, LOC107825539, LOC107825576, LOC107825606, LOC107825681, LOC107825718, LOC107825772, LOC107825812, LOC107825885, LOC107825967, LOC107826010, LOC107826038, LOC107826130, LOC107826135, LOC107826349, LOC107826368, LOC107826390, LOC107826410, LOC107826430, LOC107826497,
LOC107826530, LOC107826562, LOC107826570, LOC107826637, LOC107826673, LOC107826690, LOC107826795, LOC107826800, LOC107826801, LOC107826812, LOC107826840, LOC107826844, LOC107826916, LOC107826921, LOC107826939, LOC107827081, LOC107827104, LOC107827105, LOC107827156, LOC107827177, LOC107827206, LOC107827221, LOC107827226, LOC107827227, LOC107827352,
LOC107827387, LOC107827442, LOC107827498, LOC107827503, LOC107827504, LOC107827513, LOC107827526, LOC107827529, LOC107827555, LOC107827709, LOC107827733, LOC107827738, LOC107827769, LOC107827783, LOC107827849, LOC107827851, LOC107827918, LOC107827934, LOC107828080, LOC107828104, LOC107828136, LOC107828145, LOC107828312, LOC107828416, LOC107828443,
LOC107828451, LOC107828468, LOC107828478, LOC107828590, LOC107828599, LOC107828663, LOC107828720, LOC107828734, LOC107828819, LOC107828854, LOC107828861, LOC107828891, LOC107828911, LOC107828930, LOC107828979, LOC107828995, LOC107829064, LOC107829079, LOC107829111, LOC107829115, LOC107829119, LOC107829128, LOC107829212, LOC107829216, LOC107829411,
LOC107829488, LOC107829545, LOC107829564, LOC107829574, LOC107829637, LOC107829679, LOC107829696, LOC107829703, LOC107829837, LOC107829873, LOC107829879, LOC107829963, LOC107829981, LOC107830036, LOC107830087, LOC107830107, LOC107830139, LOC107830199, LOC107830219, LOC107830230, LOC107830395, LOC107830532, LOC107830576, LOC107830623, LOC107830677,
LOC107830796, LOC107830803, LOC107830844, LOC107830867, LOC107830928, LOC107830939, LOC107830959, LOC107831213, LOC107831234, LOC107831242, LOC107831343, LOC107831385, LOC107831386, LOC107831395, LOC107831419, LOC107831432, LOC107831473, LOC107831530, LOC107831532, LOC107831533, LOC107831577, LOC107831616, LOC107831730, LOC107831746, LOC107831753,
LOC107831808, LOC107831838, LOC107831841, LOC107831852, LOC107831904, LOC107831918, LOC107831937, LOC107831977, LOC107832096, LOC107832164, LOC107832191, LOC107832201, LOC107832203, LOC107832242, LOC107832416, LOC107832457, LOC107832493, LOC107832509, LOC107832537, LOC107832548, LOC107832556, LOC107832589, LOC107832593, LOC107832608, LOC107832613,
LOC107832675, LOC107832769, LOC107832818, orf101d, orf202, TRNAA-AGC, TRNAA-CGC, TRNAA-UGC, TRNAC-GCA, TRNAD-GUC, TRNAE-CUC, TRNAG-GCC, TRNAI-UAU, TRNAK-CUU, TRNAK-UUU, TRNAL-CAA, TRNAL-UAA, TRNAQ-CUG, TRNAS-AGA, TRNAS-GCU, TRNAT-CGU, TRNAV-AAC, TRNAY-GUA
